Organism: Malus domestica
Source: MapMan bin assignment (PLAZA 5.0)

Genes assigned to this bin (1):
- MD15G1124800

MapMan bin: RNA processing > mRNA silencing > transacting siRNA pathway > ssRNA polymerase (RDR6)
Identifier: 16.9.1.1
Parent bin: RNA processing > mRNA silencing > transacting siRNA pathway
